MapMan bin: Solute transport > primary active transport > ABC superfamily > ABC1 family
Species: Lolium perenne
Database: MapMan bin assignment (PLAZA 5.0)
Identifier: 24.1.3.1
Parent bin: Solute transport > primary active transport > ABC superfamily
Child terms with annotated genes: Solute transport > primary active transport > ABC superfamily > ABC1 family > subfamily ABCB transporter (31); Solute transport > primary active transport > ABC superfamily > ABC1 family > subfamily ABCC transporter (28); Solute transport > primary active transport > ABC superfamily > ABC1 family > subfamily ABCD transporter (3)

Solute transport > primary active transport > ABC superfamily > ABC1 family > subfamily ABCB transporter (31):
- V3.Lp_chr1_0G15286
- V3.Lp_chr1_0G15288
- V3.Lp_chr2_0G15416
- V3.Lp_chr2_0G21068
- V3.Lp_chr2_0G21862
- V3.Lp_chr2_0G22560
- V3.Lp_chr2_0G8952
- V3.Lp_chr3_0G10964
- V3.Lp_chr3_0G11808
- V3.Lp_chr3_0G15230
- V3.Lp_chr3_0G15232
- V3.Lp_chr3_0G15244
- V3.Lp_chr3_0G15258
- V3.Lp_chr3_0G15266
- V3.Lp_chr3_0G16416
- V3.Lp_chr3_0G22310
- V3.Lp_chr3_0G25958
- V3.Lp_chr4_0G19284
- V3.Lp_chr4_0G21132
- V3.Lp_chr4_0G25134
- V3.Lp_chr4_0G5252
- V3.Lp_chr5_0G13806
- V3.Lp_chr6_0G13894
- V3.Lp_chr6_0G4848
- V3.Lp_chr6_0G5868
- V3.Lp_chr6_0G8330
- V3.Lp_chr7_0.1G2454
- V3.Lp_chr7_0.1G2508
- V3.Lp_chr7_0.1G4772
- V3.Lp_chr7_0.1G6648
- V3.Lp_chr7_0.1G6650

Solute transport > primary active transport > ABC superfamily > ABC1 family > subfamily ABCC transporter (28):
V3.Lp_chr3_0G21962, V3.Lp_chr3_0G20744, V3.Lp_chr3_0G20060, V3.Lp_chr3_0G1812, V3.Lp_chr1_0G8580, V3.Lp_chr3_0G1846, V3.Lp_chr2_0G21334, V3.Lp_chr7_0.1G9396, V3.Lp_chr1_0G16506, V3.Lp_chr2_0G1296, V3.Lp_chr2_0G1300, V3.Lp_chr3_0G1830, V3.Lp_chr2_0G750, V3.Lp_chr1_0G5240, V3.Lp_chr3_0G1838, V3.Lp_chr3_0G11292, V3.Lp_chr2_0G20142, V3.Lp_chr7_0.1G1576, V3.Lp_chr2_0G1782, V3.Lp_chr2_0G1764, V3.Lp_chr2_0G20132, V3.Lp_chr3_0G11288, V3.Lp_chr1_0G1206, V3.Lp_chr7_0.1G1080, V3.Lp_chr7_0.1G1088,
V3.Lp_chr2_0G20146, V3.Lp_chr4_0G26740, V3.Lp_chr3_0G1826

Solute transport > primary active transport > ABC superfamily > ABC1 family > subfamily ABCD transporter (3):
- V3.Lp_chr1_0G690
- V3.Lp_chr3_0G25496
- V3.Lp_chr3_0G7160
